# Carbohydrate metabolism > starch metabolism > biosynthesis > ADP-glucose pyrophosphorylase complex

Organism: Chenopodium quinoa
Source: MapMan bin assignment (MapMan store resource 546)

Carbohydrate metabolism > starch metabolism > biosynthesis > ADP-glucose pyrophosphorylase complex > large subunit APL (5):
aur62011298-ra, aur62014498-ra, aur62016760-ra, aur62038040-ra, aur62038088-ra

Carbohydrate metabolism > starch metabolism > biosynthesis > ADP-glucose pyrophosphorylase complex > small subunit APS (2):
aur62037153-ra, aur62025100-ra

Identifier: 3.2.2.3
Parent bin: Carbohydrate metabolism > starch metabolism > biosynthesis
Child terms with annotated genes: Carbohydrate metabolism > starch metabolism > biosynthesis > ADP-glucose pyrophosphorylase complex > large subunit APL (5); Carbohydrate metabolism > starch metabolism > biosynthesis > ADP-glucose pyrophosphorylase complex > small subunit APS (2)
